Pathway: Propanoate metabolism - Streptomyces niveus
KEGG pathway snw00640
Organism: Streptomyces niveus (Prokaryotes > Bacteria > Actinomycetota > Streptomyces)
Derived from the reference map by orthology, which does not show that the pathway is active here.
Class: Metabolism > Carbohydrate metabolism

Propanoyl-CoA metabolism, propanoyl-CoA => succinyl-CoA (module M00741, complete in this genome)
1. Propanoyl-CoA => (S)-Methylmalonyl-CoA. ATP + Propanoyl-CoA + HCO3- <=> ADP + Orthophosphate + (S)-Methylmalonyl-CoA (R01859, EC 6.4.1.3). Catalysed by acetyl-CoA/propionyl-CoA/long-chain acyl-CoA carboxylase, biotin carboxylase, biotin carboxyl carrier protein: BBN63_11865; propionyl-CoA/long-chain acyl-CoA carboxylase carboxyl transferase subunit: BBN63_11845; acyl-CoA carboxylase epsilon subunit: BBN63_11850.
2. (S)-Methylmalonyl-CoA <=> (R)-Methylmalonyl-CoA. (R)-Methylmalonyl-CoA <=> (S)-Methylmalonyl-CoA (R02765, EC 5.1.99.1). Catalysed by methylmalonyl-CoA/ethylmalonyl-CoA epimerase: BBN63_09860.
3. (R)-Methylmalonyl-CoA <=> Succinyl-CoA (R00833, EC 5.4.99.2). Catalysed by methylmalonyl-CoA mutase: BBN63_30260, BBN63_30265; methylmalonyl-CoA mutase, N-terminal domain: BBN63_12100.

Further reactions
- Propenoyl-CoA <=> 3-Hydroxypropionyl-CoA. 3-Hydroxypropionyl-CoA <=> Propenoyl-CoA + H2O (R03045, EC 4.2.1.17). Catalysed by enoyl-CoA hydratase: BBN63_09515; 3-hydroxyacyl-CoA dehydrogenase / enoyl-CoA hydratase / 3-hydroxybutyryl-CoA epimerase: BBN63_04605.
- 3-Oxopropanoate => Acetyl-CoA. 3-Oxopropanoate + CoA + NAD+ <=> Acetyl-CoA + CO2 + NADH + H+ (R00705, EC 1.2.1.18, 1.2.1.27). Catalysed by malonate-semialdehyde dehydrogenase (acetylating) / methylmalonate-semialdehyde dehydrogenase: BBN63_23070.
- 3-Oxopropanoate => Acetyl-CoA. 3-Oxopropanoate + CoA + NADP+ <=> Acetyl-CoA + CO2 + NADPH + H+ (R00706, EC 1.2.1.18). Catalysed by malonate-semialdehyde dehydrogenase (acetylating) / methylmalonate-semialdehyde dehydrogenase: BBN63_23070.
- (Z)-But-2-ene-1,2,3-tricarboxylate <=> (2S,3R)-3-Hydroxybutane-1,2,3-tricarboxylate. (2S,3R)-3-Hydroxybutane-1,2,3-tricarboxylate <=> (Z)-But-2-ene-1,2,3-tricarboxylate + H2O (R04425, EC 4.2.1.99). Catalysed by aconitate hydratase A / 2-methylisocitrate dehydratase: BBN63_06715.
- Propanoyl-CoA <=> Propionyladenylate. Propionyladenylate + CoA <=> AMP + Propanoyl-CoA (R00926, EC 6.2.1.1). Catalysed by acetyl-CoA synthetase: BBN63_05880, BBN63_14590.
- Propionyladenylate <=> Propanoate. ATP + Propanoate <=> Diphosphate + Propionyladenylate (R01354, EC 6.2.1.1). Catalysed by acetyl-CoA synthetase: BBN63_05880, BBN63_14590.
- Propanoyl phosphate <=> Propanoyl-CoA. Propanoyl-CoA + Orthophosphate <=> Propanoyl phosphate + CoA (R00921, EC 2.3.1.8). Catalysed by phosphate acetyltransferase: BBN63_09720.
- Thiamin diphosphate + 2-Oxobutanoate => 2-(alpha-Hydroxypropyl)thiamine diphosphate. 2-Oxobutanoate + Thiamin diphosphate <=> 2-(alpha-Hydroxypropyl)thiamine diphosphate + CO2 (R10996, EC 1.2.4.4). Catalysed by 2-oxoisovalerate dehydrogenase E1 component subunit alpha: BBN63_16410, BBN63_16500; 2-oxoisovalerate dehydrogenase E1 component subunit beta: BBN63_16405, BBN63_16495.
- 2-(alpha-Hydroxypropyl)thiamine diphosphate + Enzyme N6-(lipoyl)lysine <=> Enzyme N6-(S-propyldihydrolipoyl)lysine + Thiamin diphosphate (R10997, EC 1.2.4.4). Catalysed by 2-oxoisovalerate dehydrogenase E1 component subunit alpha: BBN63_16410, BBN63_16500; 2-oxoisovalerate dehydrogenase E1 component subunit beta: BBN63_16405, BBN63_16495.
- Enzyme N6-(S-propyldihydrolipoyl)lysine => Enzyme N6-(dihydrolipoyl)lysine + Propanoyl-CoA. Propanoyl-CoA + Enzyme N6-(dihydrolipoyl)lysine <=> CoA + Enzyme N6-(S-propyldihydrolipoyl)lysine (R10998, EC 2.3.1.168). Catalysed by 2-oxoisovalerate dehydrogenase E2 component (dihydrolipoyl transacylase): BBN63_16400, BBN63_16490.
- Enzyme N6-(dihydrolipoyl)lysine => Enzyme N6-(lipoyl)lysine. Enzyme N6-(dihydrolipoyl)lysine + NAD+ <=> Enzyme N6-(lipoyl)lysine + NADH + H+ (R07618, EC 1.8.1.4). Catalysed by dihydrolipoyl dehydrogenase: BBN63_25720.
- Propanoate <=> Propanoyl phosphate. ATP + Propanoate <=> ADP + Propanoyl phosphate (R01353, EC 2.7.2.1). Catalysed by acetate kinase: BBN63_09725.
- beta-Alanine <=> 3-Oxopropanoate. beta-Alanine + 2-Oxoglutarate <=> 3-Oxopropanoate + L-Glutamate (R00908, EC 2.6.1.19). Catalysed by 4-aminobutyrate aminotransferase: BBN63_05495; 4-aminobutyrate aminotransferase / (S)-3-amino-2-methylpropionate transaminase / 5-aminovalerate transaminase: BBN63_08430.
- Acetyl-CoA => Malonyl-CoA. ATP + Acetyl-CoA + HCO3- <=> ADP + Orthophosphate + Malonyl-CoA (R00742, EC 6.4.1.2). Catalysed by acetyl-CoA/propionyl-CoA/long-chain acyl-CoA carboxylase, biotin carboxylase, biotin carboxyl carrier protein: BBN63_11865.
- (S)-Methylmalonate semialdehyde => Propanoyl-CoA. (S)-Methylmalonate semialdehyde + CoA + NAD+ <=> Propanoyl-CoA + CO2 + NADH + H+ (R00935, EC 1.2.1.27). Catalysed by malonate-semialdehyde dehydrogenase (acetylating) / methylmalonate-semialdehyde dehydrogenase: BBN63_23070.
- Succinate <=> Succinyl-CoA. ATP + Succinate + CoA <=> ADP + Orthophosphate + Succinyl-CoA (R00405, EC 6.2.1.5). Catalysed by succinyl-CoA synthetase alpha subunit: BBN63_04960, BBN63_12395; succinyl-CoA synthetase beta subunit: BBN63_04965, BBN63_12400.

Modules complete in this genome
- Propanoyl-CoA metabolism, propanoyl-CoA => succinyl-CoA (M00741)
